L-cysteine biosynthesis in Propioniciclava coleopterorum

Class: Amino-acid biosynthesis. Proteins placed by automatic annotation (unreviewed entries).

Sub-pathway: L-cysteine from L-serine
Step 1 of 2: serine O-acetyltransferase (EC 2.3.1.30). Genes: cysE (G7070_06865, A0A6G7Y5W7)
  L-serine + acetyl-CoA = O-acetyl-L-serine + CoA [RHEA:24560]
